Organism: Microbacterium endophyticum. Proteins placed by automatic annotation (unreviewed entries).

Member: 3-hydroxyacyl-CoA dehydrogenase (EC 1.1.1.35). Genes: FHX49_002576 (A0A7W4V5Q8)
  a (3S)-3-hydroxyacyl-CoA + NAD(+) = a 3-oxoacyl-CoA + NADH + H(+) [RHEA:22432]

Pathway: fatty acid beta-oxidation (lipid metabolism) in Microbacterium endophyticum.
